One subsystem of Photobacterium_phosphoreum_A12_bc58_testmultiplegenomes (TheMEMOLab/SalmonMicrobialGenomeAtlas_SMGA), a genome-scale metabolic model of Photobacterium phosphoreum: 12 reactions and 12 genes.
The model file names no subsystems; reactions are grouped by the subsystem or pathway that their identifiers have in BiGG, VMH, KEGG or MetaCyc, so a group may be only a fragment of its pathway.

1. D erythrose 4 phosphate NAD plus oxidoreductase, EC 1.2.1.72
   H2O + NAD+ + D-Erythrose 4-phosphate -> 2 H+ + NADH + 4-Phospho-D-erythronate  (cytosol)
   Genes: Photobacterium_phosphoreum_A12_bc58__testmultiplegenomes.RAST.CDS.101

2. 4 phospho D erythronate NAD plus 2 oxidoreductase, EC 1.1.1.290
   NAD+ + 4-Phospho-D-erythronate <-> H+ + NADH + 2-Oxo-3-hydroxy-4-phosphobutanoate  (cytosol)
   Genes: Photobacterium_phosphoreum_A12_bc58__testmultiplegenomes.RAST.CDS.3097

3. O Phospho 4 hydroxy L threonine 2 oxoglutarate aminotransferase, EC 2.6.1.52
   2-Oxoglutarate + O-Phospho-4-hydroxy-L-threonine <-> L-Glutamate + 2-Oxo-3-hydroxy-4-phosphobutanoate  (cytosol)
   Genes: Photobacterium_phosphoreum_A12_bc58__testmultiplegenomes.RAST.CDS.1823

4. ATP pyridoxine 5 phosphotransferase, EC 2.7.1.-, 2.7.1.35
   ATP + Pyridoxine -> H+ + ADP + Pyridoxine 5'-phosphate  (cytosol)
   Genes: Photobacterium_phosphoreum_A12_bc58__testmultiplegenomes.RAST.CDS.3806

5. Pyridoxine 5 phosphate oxygen oxidoreductase, EC 1.4.3.5
   O2 + Pyridoxine 5'-phosphate -> Hydrogen peroxide + Pyridoxal 5'-phosphate  (cytosol)
   Genes: Photobacterium_phosphoreum_A12_bc58__testmultiplegenomes.RAST.CDS.4036

6. pyridoxal 5 phosphate phosphohydrolase, EC 3.1.3.74
   H2O + Pyridoxal 5'-phosphate -> Phosphate + Pyridoxal  (cytosol)
   Genes: Photobacterium_phosphoreum_A12_bc58__testmultiplegenomes.RAST.CDS.526

7. ATP pyridoxal 5 phosphotransferase, EC 2.7.1.35
   ATP + Pyridoxal -> H+ + ADP + Pyridoxal 5'-phosphate  (cytosol)
   Genes: Photobacterium_phosphoreum_A12_bc58__testmultiplegenomes.RAST.CDS.3806

8. ATP pyridoxal 5 phosphotransferase, EC 2.7.1.35
   ATP + Pyridoxamine -> H+ + ADP + Pyridoxamine 5'-phosphate  (cytosol)
   Genes: Photobacterium_phosphoreum_A12_bc58__testmultiplegenomes.RAST.CDS.3806

9. Pyridoxamine 5 phosphate oxygen oxidoreductase deaminating, EC 1.4.3.5
   H2O + O2 + Pyridoxamine 5'-phosphate -> Ammonium + Hydrogen peroxide + Pyridoxal 5'-phosphate  (cytosol)
   Genes: Photobacterium_phosphoreum_A12_bc58__testmultiplegenomes.RAST.CDS.4036

10. O Phospho 4 hydroxy L threonine phospho lyase adding water, EC 4.2.3.1
   H2O + O-Phospho-4-hydroxy-L-threonine -> Phosphate + 4-Hydroxy-L-threonine  (cytosol)
   Genes: Photobacterium_phosphoreum_A12_bc58__testmultiplegenomes.RAST.CDS.1131

11. NAD dependent threonine 4 phosphate dehydrogenase, EC 1.1.1.262
   NAD+ + O-Phospho-4-hydroxy-L-threonine <-> H+ + NADH + amopbut_L  (cytosol)
   Genes: Photobacterium_phosphoreum_A12_bc58__testmultiplegenomes.RAST.CDS.974 or Photobacterium_phosphoreum_A12_bc58__testmultiplegenomes.RAST.CDS.973 or Photobacterium_phosphoreum_A12_bc58__testmultiplegenomes.RAST.CDS.975

12. pyridoxine 5 phosphate synthase, EC 2.6.99.2
   1-deoxy-D-xylulose 5-phosphate + 3a2opp -> 2 H2O + H+ + Phosphate + Pyridoxine 5'-phosphate  (cytosol)
   Genes: Photobacterium_phosphoreum_A12_bc58__testmultiplegenomes.RAST.CDS.61 or Photobacterium_phosphoreum_A12_bc58__testmultiplegenomes.RAST.CDS.62

Genes: Photobacterium_phosphoreum_A12_bc58__testmultiplegenomes.RAST.CDS.526, Photobacterium_phosphoreum_A12_bc58__testmultiplegenomes.RAST.CDS.3806, Photobacterium_phosphoreum_A12_bc58__testmultiplegenomes.RAST.CDS.4036, Photobacterium_phosphoreum_A12_bc58__testmultiplegenomes.RAST.CDS.101, Photobacterium_phosphoreum_A12_bc58__testmultiplegenomes.RAST.CDS.3097, Photobacterium_phosphoreum_A12_bc58__testmultiplegenomes.RAST.CDS.1823, Photobacterium_phosphoreum_A12_bc58__testmultiplegenomes.RAST.CDS.1131, Photobacterium_phosphoreum_A12_bc58__testmultiplegenomes.RAST.CDS.974, Photobacterium_phosphoreum_A12_bc58__testmultiplegenomes.RAST.CDS.973, Photobacterium_phosphoreum_A12_bc58__testmultiplegenomes.RAST.CDS.975, Photobacterium_phosphoreum_A12_bc58__testmultiplegenomes.RAST.CDS.61, Photobacterium_phosphoreum_A12_bc58__testmultiplegenomes.RAST.CDS.62

Subsystem: Vitamin B6 metabolism